Organism: Pseudomonas mosselii. Proteins placed by automatic annotation (unreviewed entries).

Member: molybdopterin synthase (EC 2.8.1.12). Genes: moaE (FEM01_12885, A0A5R8Z2Y9)
  2 [molybdopterin-synthase sulfur-carrier protein]-C-terminal-Gly-aminoethanethioate + cyclic pyranopterin phosphate + H2O = molybdopterin + 2 [molybdopterin-synthase sulfur-carrier protein]-C-terminal Gly-Gly + 2 H(+) [RHEA:26333]
Member: molybdopterin molybdotransferase (EC 2.10.1.1). Genes: FEM01_14410 (A0A5R8Z054)
  adenylyl-molybdopterin + molybdate = Mo-molybdopterin + AMP + H(+) [RHEA:35047]
Member: GTP 3',8-cyclase (EC 4.1.99.22). Genes: moaA (FEM01_06105, A0A5R8ZBF7)
  GTP + AH2 + S-adenosyl-L-methionine = (8S)-3',8-cyclo-7,8-dihydroguanosine 5'-triphosphate + 5'-deoxyadenosine + L-methionine + A + H(+) [RHEA:49576]
Member: cyclic pyranopterin monophosphate synthase (EC 4.6.1.17). Genes: moaC (FEM01_12875, A0A5R8Z3B9)
  (8S)-3',8-cyclo-7,8-dihydroguanosine 5'-triphosphate = cyclic pyranopterin phosphate + diphosphate [RHEA:49580]
Other members. Genes: moaB (FEM01_14415, A0A5R8Z0L4), moaD (FEM01_12880, A0A5R8Z2P0), moaB (FEM01_06115, A0A5R8ZBC1)

Pathway: molybdopterin biosynthesis (cofactor biosynthesis) in Pseudomonas mosselii.
